Pathway: Acarbose and validamycin biosynthesis - Chryseobacterium suipulveris
KEGG pathway csup00525
Organism: Chryseobacterium suipulveris (Prokaryotes > Bacteria > Bacteroidota > Chryseobacterium)
The steps and any description are KEGG's general ones. This genome's genes are matched to them by orthology.
Only part of this genome's gene assignments is listed here.
Class: Metabolism > Biosynthesis of other secondary metabolites

Reactions:
- D-Glucose 1-phosphate => dTDP-glucose. dTTP + D-Glucose 1-phosphate <=> Diphosphate + dTDP-glucose (R02328, EC 2.7.7.24). Catalysed by glucose-1-phosphate thymidylyltransferase: rfbA (MTP09_02665), MTP09_12890.
- dTDP-glucose => dTDP-4-oxo-6-deoxy-D-glucose. dTDP-glucose <=> dTDP-4-oxo-6-deoxy-D-glucose + H2O (R06513, EC 4.2.1.46). Catalysed by dTDP-glucose 4,6-dehydratase: rfbB (MTP09_02660).
